Organism: Eucalyptus grandis
Source: MapMan bin assignment (MapMan 3, Phytozome 201)

Genes assigned to this bin (1):
- dctp

MapMan bin: nucleotide metabolism > synthesis > pyrimidines
Identifier: 23.1.1.1010
Parent bin: nucleotide metabolism > synthesis > pyrimidine
